Organism: Capsicum annuum
Source: MapMan bin assignment (PLAZA 5.0)

Genes assigned to this bin (1):
- CAN.G141.11

MapMan bin: RNA biosynthesis > organelle machinery > RNA polymerase activities > plastid-encoded RNA polymerase (PEP) complex > regulatory co-factor components > component TAC16
Identifier: 15.6.1.2.3.6
Parent bin: RNA biosynthesis > organelle machinery > RNA polymerase activities > plastid-encoded RNA polymerase (PEP) complex > regulatory co-factor components
